# Folate transport and metabolism - Brugia malayi (filaria)
KEGG pathway bmy04981
Organism: Brugia malayi (filaria) (Eukaryotes > Animals > other Ecdysozoa > Nematodes)
Derived from the reference map by orthology, which does not show that the pathway is active here.
Only part of this genome's gene assignments is listed here.
Class: Organismal Systems > Digestive system

## Genes
* Bma-dhfr-1 (BM_BM2626): dihydrofolate reductase [K00287; EC 1.5.1.3]
* Bm10931 (BM_BM10931): homocysteine S-methyltransferase [K00547; EC 2.1.1.10]
* Bma-mel-32 (BM_BM13947): glycine hydroxymethyltransferase [K00600; EC 2.1.2.1]
* Bm3566 (BM_BM3566): folylpolyglutamate synthase [K01930; EC 6.3.2.17]
* Bm4528 (BM_BM4528): ATP-binding cassette, subfamily C (CFTR/MRP), member 1 [K05665; EC 7.6.2.3]
* Bma-mrp-5 (BM_BM3373): ATP-binding cassette, subfamily C (CFTR/MRP), member 5 [K05668]
* Bma-mthf-1 (BM_BM1999): methylenetetrahydrofolate reductase (NADPH) [K25004; EC 1.5.1.53]
